Organism: Vanilla planifolia
Source: MapMan bin assignment (PLAZA 5.0)

Genes assigned to this bin (2):
- HPP92_024507
- HPP92_024510

MapMan bin: Nucleotide metabolism > pyrimidines > de novo biosynthesis > carbamoyl phosphate synthetase heterodimer > small subunit
Identifier: 6.2.1.1.2
Parent bin: Nucleotide metabolism > pyrimidines > de novo biosynthesis > carbamoyl phosphate synthetase heterodimer
